Benzoate degradation - Buttiauxella sp. 3AFRM03
KEGG pathway buf00362
Organism: Buttiauxella sp. 3AFRM03 (Prokaryotes > Bacteria > Enterobacteria > Buttiauxella)
Projected from a reference pathway through KEGG orthologs, so not all of it need apply to this organism.
Class: Metabolism > Xenobiotics biodegradation and metabolism

Catechol ortho-cleavage, catechol => 3-oxoadipate (module M00568, complete in this genome):
1. Catechol => cis,cis-Muconate. Catechol + Oxygen <=> cis,cis-Muconate (R00817, EC 1.13.11.1). Catalysed by catechol 1,2-dioxygenase: catA (D8682_03295), catA (D8682_22190).
2. cis,cis-Muconate <=> (S)-5-Oxo-2,5-dihydrofuran-2-acetate (R06989, EC 5.5.1.1). Catalysed by muconate cycloisomerase: D8682_03305, D8682_22185.
3. (S)-5-Oxo-2,5-dihydrofuran-2-acetate <=> 2-Oxo-2,3-dihydrofuran-5-acetate (R06990, EC 5.3.3.4). Catalysed by muconolactone D-isomerase: catC (D8682_03300).
4. 2-Oxo-2,3-dihydrofuran-5-acetate => 3-Oxoadipate. 2-Oxo-2,3-dihydrofuran-5-acetate + H2O <=> 3-Oxoadipate (R02991, EC 3.1.1.24). Catalysed by 3-oxoadipate enol-lactonase: pcaD (D8682_01880).

Further reactions:
  Cyclohexane-1-carboxylate => trans-4-Hydroxycyclohexanecarboxylate. Cyclohexane-1-carboxylate + 2 Reduced ferredoxin + Oxygen + 2 H+ <=> trans-4-Hydroxycyclohexanecarboxylate + 2 Oxidized ferredoxin + H2O (R13327, EC 1.14.15.40). Catalysed by ferredoxin, 2Fe-2S: fdx (D8682_21505).
  2-Hydroxymuconate <=> gamma-Oxalocrotonate (R03966, EC 5.3.2.6). Catalysed by 4-oxalocrotonate tautomerase: pptA (D8682_26160).
  3-Oxoadipate => 3-Oxoadipyl-CoA. Succinyl-CoA + 3-Oxoadipate <=> Succinate + 3-Oxoadipyl-CoA (R02990, EC 2.8.3.6). Catalysed by 3-oxoadipate CoA-transferase, alpha subunit: D8682_01860; 3-oxoadipate CoA-transferase, beta subunit: D8682_01865.
  3-Oxoadipyl-CoA => Succinyl-CoA + Acetyl-CoA. Succinyl-CoA + Acetyl-CoA <=> CoA + 3-Oxoadipyl-CoA (R00829, EC 2.3.1.16, 2.3.1.174). Catalysed by acetyl-CoA acyltransferase: fadA (D8682_14440), fadI (D8682_22325); 3-oxoadipyl-CoA thiolase: pcaF (D8682_01870).
  3,4-Dihydroxybenzoate => 3-Carboxy-cis,cis-muconate. 3,4-Dihydroxybenzoate + Oxygen <=> 3-Carboxy-cis,cis-muconate (R01631, EC 1.13.11.3). Catalysed by protocatechuate 3,4-dioxygenase, alpha subunit: pcaG (D8682_01895); protocatechuate 3,4-dioxygenase, beta subunit: pcaH (D8682_01900).
  3-Carboxy-cis,cis-muconate => 2-Carboxy-2,5-dihydro-5-oxofuran-2-acetate. 2-Carboxy-2,5-dihydro-5-oxofuran-2-acetate <=> 3-Carboxy-cis,cis-muconate (R03307, EC 5.5.1.2). Catalysed by 3-carboxy-cis,cis-muconate cycloisomerase: D8682_01875.
  2-Carboxy-2,5-dihydro-5-oxofuran-2-acetate <=> 2-Oxo-2,3-dihydrofuran-5-acetate. 2-Carboxy-2,5-dihydro-5-oxofuran-2-acetate <=> 2-Oxo-2,3-dihydrofuran-5-acetate + CO2 (R03470, EC 4.1.1.44). Catalysed by 4-carboxymuconolactone decarboxylase: pcaC (D8682_01885), D8682_03645.
  4-Hydroxybenzoate <=> 3,4-Dihydroxybenzoate. 4-Hydroxybenzoate + Oxygen + NADPH + H+ <=> 3,4-Dihydroxybenzoate + NADP+ + H2O (R01298, EC 1.14.13.2). Catalysed by p-hydroxybenzoate 3-monooxygenase: pobA (D8682_18635).
  3-Hydroxypimeloyl-CoA => 3-Oxopimeloyl-CoA. 3-Hydroxypimeloyl-CoA + NAD+ <=> 3-Oxopimeloyl-CoA + NADH + H+ (R05305, EC 1.1.1.35). Catalysed by 3-hydroxyacyl-CoA dehydrogenase / enoyl-CoA hydratase / 3-hydroxybutyryl-CoA epimerase: fadJ (D8682_22330); 3-hydroxyacyl-CoA dehydrogenase / enoyl-CoA hydratase / 3-hydroxybutyryl-CoA epimerase / enoyl-CoA isomerase: fadB (D8682_14435).
  3-Oxopimeloyl-CoA => Glutaryl-CoA. 3-Oxopimeloyl-CoA + CoA <=> Glutaryl-CoA + Acetyl-CoA (R05586, EC 2.3.1.16). Catalysed by acetyl-CoA acyltransferase: fadA, fadI.
  Crotonoyl-CoA => (S)-3-Hydroxybutanoyl-CoA. (S)-3-Hydroxybutanoyl-CoA <=> Crotonoyl-CoA + H2O (R03026, EC 4.2.1.17). Catalysed by enoyl-CoA hydratase: D8682_03080; 3-hydroxyacyl-CoA dehydrogenase / enoyl-CoA hydratase / 3-hydroxybutyryl-CoA epimerase: fadJ; 3-hydroxyacyl-CoA dehydrogenase / enoyl-CoA hydratase / 3-hydroxybutyryl-CoA epimerase / enoyl-CoA isomerase: fadB.
  (S)-3-Hydroxybutanoyl-CoA => Acetoacetyl-CoA. (S)-3-Hydroxybutanoyl-CoA + NADP+ <=> Acetoacetyl-CoA + NADPH + H+ (R01976, EC 1.1.1.157). Catalysed by 3-hydroxybutyryl-CoA dehydrogenase: paaC (D8682_03070).
  Acetoacetyl-CoA => Acetyl-CoA. 2 Acetyl-CoA <=> CoA + Acetoacetyl-CoA (R00238, EC 2.3.1.16, 2.3.1.9). Catalysed by acetyl-CoA C-acetyltransferase: D8682_19910; acetyl-CoA acyltransferase: fadA, fadI.
  Benzoate => (1R,6S)-1,6-Dihydroxycyclohexa-2,4-diene-1-carboxylate. Benzoate + NADH + H+ + Oxygen <=> (1R,6S)-1,6-Dihydroxycyclohexa-2,4-diene-1-carboxylate + NAD+ (R05621, EC 1.14.12.10). Catalysed by benzoate/toluate 1,2-dioxygenase subunit alpha: D8682_03290; benzoate/toluate 1,2-dioxygenase subunit beta: D8682_03285; benzoate/toluate 1,2-dioxygenase reductase component: D8682_03280.
  (1R,6S)-1,6-Dihydroxycyclohexa-2,4-diene-1-carboxylate => Catechol. (1R,6S)-1,6-Dihydroxycyclohexa-2,4-diene-1-carboxylate + NAD+ <=> Catechol + NADH + CO2 + H+ (R00813, EC 1.3.1.25). Catalysed by dihydroxycyclohexadiene carboxylate dehydrogenase: D8682_03275.
  Benzoate => (1R,6S)-1,6-Dihydroxycyclohexa-2,4-diene-1-carboxylate. Benzoate + NADPH + H+ + Oxygen <=> (1R,6S)-1,6-Dihydroxycyclohexa-2,4-diene-1-carboxylate + NADP+ (R05622, EC 1.14.12.10). Catalysed by benzoate/toluate 1,2-dioxygenase subunit alpha: D8682_03290; benzoate/toluate 1,2-dioxygenase subunit beta: D8682_03285; benzoate/toluate 1,2-dioxygenase reductase component: D8682_03280.

Modules complete in this genome:
  Benzoate degradation, benzoate => catechol / methylbenzoate => methylcatechol (M00551)
  Catechol ortho-cleavage, catechol => 3-oxoadipate (M00568)
